Chorismate biosynthesis in Tepidibacillus decaturensis

Class: Metabolic intermediate biosynthesis. Proteins placed by automatic annotation (unreviewed entries).

Sub-pathway: chorismate from D-erythrose 4-phosphate and phosphoenolpyruvate
Step 2 of 7: 3-dehydroquinate synthase (EC 4.2.3.4). Genes: aroB (U473_06085, A0A135L3Q8)
  7-phospho-2-dehydro-3-deoxy-D-arabino-heptonate = 3-dehydroquinate + phosphate [RHEA:21968]
Step 3 of 7: 3-dehydroquinate dehydratase (EC 4.2.1.10). Genes: aroQ (U473_04035, A0A135L335)
  3-dehydroquinate = 3-dehydroshikimate + H2O [RHEA:21096]
Step 4 of 7: shikimate dehydrogenase (NADP(+)) (EC 1.1.1.25); quinate/shikimate dehydrogenase [NAD(P)(+)] (EC 1.1.1.282); quinate/shikimate dehydrogenase (NAD(+)) (EC 1.1.1.24). Genes: aroE (U473_03250, A0A135L818)
  shikimate + NADP(+) = 3-dehydroshikimate + NADPH + H(+) [RHEA:17737]
  shikimate + NAD(+) = 3-dehydroshikimate + NADH + H(+) [RHEA:17741]
  L-quinate + NAD(+) = 3-dehydroquinate + NADH + H(+) [RHEA:22364]
Step 5 of 7: shikimate kinase (EC 2.7.1.71). Genes: aroK (U473_03900, A0A135L2R0)
  shikimate + ATP = 3-phosphoshikimate + ADP + H(+) [RHEA:13121]
Step 6 of 7: 3-phosphoshikimate 1-carboxyvinyltransferase (EC 2.5.1.19). Genes: aroA (U473_06075, A0A135L3U4)
  3-phosphoshikimate + phosphoenolpyruvate = 5-O-(1-carboxyvinyl)-3-phosphoshikimate + phosphate [RHEA:21256]
Step 7 of 7: chorismate synthase (EC 4.2.3.5). Genes: aroC (U473_06090, A0A135L458)
  5-O-(1-carboxyvinyl)-3-phosphoshikimate = chorismate + phosphate [RHEA:21020]
